L-isoleucine biosynthesis in Fimbriiglobus ruber

Class: Amino-acid biosynthesis. Proteins placed by automatic annotation (unreviewed entries).

Sub-pathway: 2-oxobutanoate from L-threonine
Step 1 of 1: threonine ammonia-lyase (EC 4.3.1.19). Genes: ilvA (FRUB_00983, A0A225E687)
  L-threonine = 2-oxobutanoate + NH4(+) [RHEA:22108]

Sub-pathway: 2-oxobutanoate from pyruvate
Step 1 of 3: (R)-citramalate synthase (EC 2.3.3.21). Genes: FRUB_07313 (A0A225DB37)
  pyruvate + acetyl-CoA + H2O = (3R)-citramalate + CoA + H(+) [RHEA:19045]

Sub-pathway: L-isoleucine from 2-oxobutanoate
Step 1 of 4: acetolactate synthase (EC 2.2.1.6). Genes: FRUB_04964 (A0A225DI14), FRUB_02324 (A0A225DSJ3)
  2 pyruvate + H(+) = (2S)-2-acetolactate + CO2 [RHEA:25249]
Step 3 of 4: dihydroxy-acid dehydratase (EC 4.2.1.9). Genes: ilvD (FRUB_01504, A0A225DVW5)
  (2R)-2,3-dihydroxy-3-methylbutanoate = 3-methyl-2-oxobutanoate + H2O [RHEA:24809]
  (2R,3R)-2,3-dihydroxy-3-methylpentanoate = (S)-3-methyl-2-oxopentanoate + H2O [RHEA:27694]
Step 4 of 4: branched-chain-amino-acid transaminase (EC 2.6.1.42). Genes: ilvE (FRUB_08836, A0A225D5M5)
  L-valine + 2-oxoglutarate = 3-methyl-2-oxobutanoate + L-glutamate [RHEA:24813]
  L-leucine + 2-oxoglutarate = 4-methyl-2-oxopentanoate + L-glutamate [RHEA:18321]
  L-isoleucine + 2-oxoglutarate = (S)-3-methyl-2-oxopentanoate + L-glutamate [RHEA:24801]

Not placed at a step:
Other members. Genes: FRUB_09646 (A0A225D597)
